A KEGG organism pathway
Organism: Janibacter zhaoxuefangae G56
Genes are placed on KEGG's reference pathway by orthology. The organism may not use every step.
Only part of this genome's gene assignments is listed here.

## Reactions
- 3,4-Dihydroxy-L-phenylalanine => 4,5-seco-Dopa. 3,4-Dihydroxy-L-phenylalanine + Oxygen <=> 4,5-seco-Dopa (R08836, EC 1.13.11.-). Catalysed by 4,5-DOPA dioxygenase extradiol: ACQBAS_01700.

This pathway is Betalain biosynthesis - Janibacter zhaoxuefangae G56.
KEGG pathway jza00965
Class: Metabolism > Biosynthesis of other secondary metabolites

Betalains are water-soluble nitrogen-containing pigments that are present in plants belonging to the order Caryophyllales (such as cactus and amaranth families) and in higher fungi. They contain betalamic acid as the chromophore and are classified into two types: betacyanins and betaxanthins. Betacyanins contain a cyclo-DOPA residue and exhibit red/violet coloration, while betaxanthins contain different amino acids or amino side chains and exhibit a yellow/orange coloration. The condensation of betalamic acid with amino acids (including cyclo-DOPA or amines) in plants is a spontaneous reaction, not an enzyme-catalyzed reaction.
